Pentose phosphate pathway in Criblamydia sequanensis CRIB 18
Subsystem of EMBL GEMs Criblamydia sequanensis CRIB 18, a genome-scale metabolic model of Criblamydia sequanensis CRIB 18. It holds 10 reactions and 9 genes.
The model file names no subsystems; reactions are grouped by the subsystem or pathway that their identifiers have in BiGG, VMH, KEGG or MetaCyc, so a group may be only a fragment of its pathway.

1. Glucose 6-phosphate dehydrogenase (G6PDH2r), EC 1.1.1.49
   D-Glucose 6-phosphate + Nicotinamide adenine dinucleotide phosphate ⇌ 6-phospho-D-glucono-1,5-lactone + H+ + Nicotinamide adenine dinucleotide phosphate - reduced  (cytosol)
   Genes: WP_041017065.1

2. 6-phosphogluconolactonase (PGL), EC 3.1.1.31
   6-phospho-D-glucono-1,5-lactone + H2O → 6-Phospho-D-gluconate + H+  (cytosol)
   Genes: WP_053331745.1

3. Phosphogluconate dehydrogenase (GND), EC 1.1.1.44
   6-Phospho-D-gluconate + Nicotinamide adenine dinucleotide phosphate → CO2 + Nicotinamide adenine dinucleotide phosphate - reduced + D-Ribulose 5-phosphate  (cytosol)
   Genes: WP_041018220.1

4. Ribulose 5-phosphate 3-epimerase (RPE), EC 5.1.3.1
   D-Ribulose 5-phosphate ⇌ D-Xylulose 5-phosphate  (cytosol)
   Genes: WP_041017599.1

5. Transketolase (TKT1), EC 2.2.1.1
   Alpha-D-Ribose 5-phosphate + D-Xylulose 5-phosphate ⇌ Glyceraldehyde 3-phosphate + Sedoheptulose 7-phosphate  (cytosol)
   Genes: WP_079977911.1

6. Transaldolase (TALA), EC 2.2.1.2
   Glyceraldehyde 3-phosphate + Sedoheptulose 7-phosphate ⇌ D-Erythrose 4-phosphate + D-Fructose 6-phosphate  (cytosol)
   Genes: WP_041017482.1 or WP_041018211.1

7. Transketolase (TKT2), EC 2.2.1.1
   D-Erythrose 4-phosphate + D-Xylulose 5-phosphate ⇌ D-Fructose 6-phosphate + Glyceraldehyde 3-phosphate  (cytosol)
   Genes: WP_079977911.1

8. Ribose-5-phosphate isomerase (RPI), EC 5.3.1.6
   Alpha-D-Ribose 5-phosphate ⇌ D-Ribulose 5-phosphate  (cytosol)
   Genes: WP_041017155.1

9. Glucose 6 phosphate isomerase (G6PI), EC 5.3.1.9
   D-Glucose 6-phosphate ⇌ Beta D glucose 6 phosphate  (cytosol)
   Genes: WP_041018618.1

10. Beta-D-Glucose-6-phosphate NADP+ 1-oxoreductase (G6PBDH), EC 1.1.1.49
   Nicotinamide adenine dinucleotide phosphate + Beta D glucose 6 phosphate → 6-phospho-D-glucono-1,5-lactone + H+ + Nicotinamide adenine dinucleotide phosphate - reduced  (cytosol)
   Genes: WP_041017065.1

Genes: WP_041017065.1, WP_041018618.1, WP_041018220.1, WP_053331745.1, WP_041017599.1, WP_041017155.1, WP_041017482.1, WP_041018211.1, WP_079977911.1